S-adenosyl-L-methionine biosynthesis in Rickettsia argasii T170-B

Class: Amino-acid biosynthesis. Proteins placed by automatic annotation (unreviewed entries).

Other members. Genes: metK (RAT170B_1090, A0A0F3RFJ7)
